Organism: Mus musculus

Inferred computationally, by protein orthology, from the curated human pathway; names of forms and residue numbers follow that pathway's proteins.

Steps in order:

1. Acrosin Cleavage
Equation: ACR(20-421) => ACR(20-42) + ACR(43-343)
Compartment: extracellular region
Catalyst: ACR(20-421), protease binding
References, PMID: 11080640
Follows, from another pathway: Association of ADAM and B4GALT1 With ZP3
Followed by: step 2

2. Association of Acrosin Heavy and Light Chain
Equation: ACR(20-42) + ACR(43-343) => Acrosin Heavy:light chain
Compartment: extracellular region
Where:
  Acrosin Heavy:light chain = complex of ACR(20-42), ACR(43-343)
References, PMID: 11080640
Followed by: step 3

3. CD9:Izumo Binding
Equation: CD9 + Izumo => CD9:Izumo
Compartment: plasma membrane
Where:
  Izumo = any of IZUMO1, IZUMO2, IZUMO3, IZUMO4
  CD9:Izumo = complex of CD9, Izumo
References, PMID: 19658160, 15047933, 19335925

Participating genes (6): Acr, Cd9, Izumo1, Izumo2, Izumo3, Izumo4

These steps make up the pathway: Acrosome Reaction and Sperm:Oocyte Membrane Binding
Reactome R-MMU-1300645; GO: acrosome reaction (GO:0007340)

Parent pathway: Fertilization

References, PMID: 20364096